Carbohydrate-active enzymes of one genome, by CAZy family (JGI protein ids).
Glycoside Hydrolases (GH) in 55 proteins; GlycosylTransferases (GT) in 75 proteins; Carbohydrate Esterases (CE) in 16 proteins; Auxiliary Activitys (AA) in 29 proteins; Carbohydrate-Binding Modules (CBM) in 11 proteins

GH5 (4): 416941; 443637; 398844; 464542
GH8 (2): 395596; 443799
GH9 (2): 430215; 445504
GH13+GH133 (1): 439593
GH15 (2): 445512; 392014
GH16 (10): 410454; 430743; 421274; 471010; 410428; 437042; 471009; 419560; 413105; 430647
GH17 (3): 424342; 345422; 386821
GH18 (8): 450075; 381967; 405765; 424256; 424951; 404999; 429704; 440506
GH18+CBM19 (1): 194616
GH20 (2): 383361; 435502
GH30 (1): 316080
GH31 (1): 386145
GH37 (2): 431646; 431241
GH38 (1): 455934
GH46 (2): 394502; 429256
GH47 (4): 470475; 445379; 381424; 386534
GH63 (1): 388310
GH72+CBM43 (1): 392644
GH81 (1): 442890
GH132 (2): 429710; 480045
GHnc (2): 433871; 413542
GT1 (27): 456551; 438714; 336240; 338992; 115690; 411407; 425755; 446171; 444649; 488539; 443129; 180995; 471885; 443269; 429830; 437438; 450418; 430090; 433640; 111745; 470281; 411372; 429764; 440799; 431179; 327331; 419343
GT2 (12): 282722; 423040; 429543; 418933; 420628; 226379; 388779; 389519; 468663; 471530; 406238; 390304
GT3 (1): 437996
GT4 (4): 430533; 434621; 297929; 426427
GT8 (2): 411935; 389249
GT20 (3): 460280; 415337; 452505
GT22 (4): 448436; 453991; 442067; 412736
GT24 (1): 391225
GT33 (1): 439365
GT34 (1): 429900
GT35 (1): 443053
GT39 (3): 471384; 450301; 441312
GT41 (1): 431205
GT48 (2): 390363; 419741
GT49 (1): 411712
GT50 (1): 425053
GT57 (2): 440635; 476514
GT59 (1): 441102
GT62 (3): 436173; 412188; 314152
GT66 (1): 385683
GT76 (1): 423237
GTnc (2): 430599; 386329
CE4 (9): 415586; 451444; 397421; 387612; 451319; 401498; 448900; 387555; 401225
CE9 (1): 435065
CE16 (1): 431627
CEnc (4): 410913; 482858; 191108; 444209
AA2 (1): 389359
AA3 (1): 23581
AA6 (6): 436732; 412341; 384237; 454690; 456906; 403150
AA11 (21): 345279; 431724; 420648; 383212; 420675; 388593; 335374; 393531; 334698; 434383; 467374; 346040; 448950; 382369; 439511; 444679; 399176; 452845; 411728; 444171; 448948
CBM18+CE4 (1): 447055
CBM19 (2): 194534; 434973
CBM21 (1): 436359
CBM48 (1): 445821
CBM48+GH13 (1): 454353
CBM52 (2): 440943; 440942
CBM63 (1): 435215

Together, these records describe Syncephalis fuscata S228 v1.0 (Synfus1).